Organism: Grimontia celer. Proteins placed by automatic annotation (unreviewed entries).

Member: 6-carboxytetrahydropterin synthase (EC 4.1.2.50). Genes: queD (GCE9029_01383, A0A128EZ41)
  7,8-dihydroneopterin 3'-triphosphate + H2O = 6-carboxy-5,6,7,8-tetrahydropterin + triphosphate + acetaldehyde + 2 H(+) [RHEA:27966]
Member: 7-carboxy-7-deazaguanine synthase (EC 4.3.99.3). Genes: queE_1 (GCE9029_01382, A0A128EYV1)
  6-carboxy-5,6,7,8-tetrahydropterin + H(+) = 7-carboxy-7-carbaguanine + NH4(+) [RHEA:27974]
Member: 7-cyano-7-deazaguanine synthase (EC 6.3.4.20). Genes: queC (GCE9029_00296, A0A128ESQ1)
  7-carboxy-7-carbaguanine + NH4(+) + 2 ATP = 7-cyano-7-carbaguanine + 2 AMP + 2 diphosphate + 2 H(+) [RHEA:27982]

Pathway: 7-cyano-7-deazaguanine biosynthesis (purine metabolism) in Grimontia celer.
